Reactions with no subsystem in Ogataea polymorpha (part 19 of 19)
Subsystem of modelHpoBIGG (hanpo-GEM), a genome-scale metabolic model of Ogataea polymorpha. It holds 2471 reactions and 360 genes.

2366. 1-phosphatidyl-1D-myo-inositol 3-phosphate (1-18:2, 2-18:1) transport, vacuolar membrane-ER membrane (t_1334)
   1-phosphatidyl-1D-myo-inositol 3-phosphate (1-18:2, 2-18:1) [vacuolar membrane] ⇌ 1-phosphatidyl-1D-myo-inositol 3-phosphate (1-18:2, 2-18:1) [endoplasmic reticulum membrane]
   Note: Modeling reaction required for intercellular transport, gene unknown

2367. PI 3-P phosphatase (1-18:2, 2-18:1), ER membrane (t_0894)
   H2O + 1-phosphatidyl-1D-myo-inositol 3-phosphate (1-18:2, 2-18:1) → phosphate + 1-phosphatidyl-1D-myo-inositol (1-18:2, 2-18:1)  (endoplasmic reticulum membrane)
   Genes: Hanpo2_82309
   Note: Included by getModelFromHomology

2368. 1-phosphatidyl-1D-myo-inositol 3-phosphate (1-18:2, 2-18:1) transport, vacuolar membrane-Golgi membrane (t_1415)
   1-phosphatidyl-1D-myo-inositol 3-phosphate (1-18:2, 2-18:1) [vacuolar membrane] ⇌ 1-phosphatidyl-1D-myo-inositol 3-phosphate (1-18:2, 2-18:1) [Golgi membrane]
   Note: Modeling reaction required for intercellular transport, gene unknown

2369. PI 3-P phosphatase (1-18:2, 2-18:1), Golgi membrane (t_0903)
   H2O + 1-phosphatidyl-1D-myo-inositol 3-phosphate (1-18:2, 2-18:1) → phosphate + 1-phosphatidyl-1D-myo-inositol (1-18:2, 2-18:1)  (Golgi membrane)
   Genes: Hanpo2_82309
   Note: Included by getModelFromHomology

2370. 1-phosphatidyl-1D-myo-inositol 3,5-bisphosphate (1-18:2, 2-18:1) transport, vacuolar membrane-cytoplasm (t_1139)
   1-phosphatidyl-1D-myo-inositol 3,5-bisphosphate (1-18:2, 2-18:1) [vacuolar membrane] ⇌ 1-phosphatidyl-1D-myo-inositol 3,5-bisphosphate (1-18:2, 2-18:1) [cytoplasm]
   Note: Modeling reaction required for intercellular transport, gene unknown

2371. PI 3,5-P2 phosphatase (1-18:2, 2-18:1), cytoplasm (t_0957)
   H2O + 1-phosphatidyl-1D-myo-inositol 3,5-bisphosphate (1-18:2, 2-18:1) → phosphate + 1-phosphatidyl-1D-myo-inositol 3-phosphate (1-18:2, 2-18:1)  (cytoplasm)
   Genes: Hanpo2_17384
   Note: Included by getModelFromHomology

2372. PI 3-P phosphatase (1-18:2, 2-18:1), cytoplasm (t_0885)
   H2O + 1-phosphatidyl-1D-myo-inositol 3-phosphate (1-18:2, 2-18:1) → phosphate + 1-phosphatidyl-1D-myo-inositol (1-18:2, 2-18:1)  (cytoplasm)
   Genes: Hanpo2_17384
   Note: Included by getModelFromHomology

2373. 1-phosphatidyl-1D-myo-inositol 3,5-bisphosphate (1-18:2, 2-18:1) transport, vacuolar membrane-cell envelope (t_1424)
   1-phosphatidyl-1D-myo-inositol 3,5-bisphosphate (1-18:2, 2-18:1) [vacuolar membrane] ⇌ 1-phosphatidyl-1D-myo-inositol 3,5-bisphosphate (1-18:2, 2-18:1) [cell envelope]
   Note: Modeling reaction required for intercellular transport, gene unknown

2374. PI 3,5-P2 phosphatase (1-18:2, 2-18:1), cell envelope (t_0948)
   H2O + 1-phosphatidyl-1D-myo-inositol 3,5-bisphosphate (1-18:2, 2-18:1) → phosphate + 1-phosphatidyl-1D-myo-inositol 3-phosphate (1-18:2, 2-18:1)  (cell envelope)
   Genes: Hanpo2_17384
   Note: Included by getModelFromHomology

2375. PI 3-P phosphatase (1-18:2, 2-18:1), cell envelope (t_0876)
   H2O + 1-phosphatidyl-1D-myo-inositol 3-phosphate (1-18:2, 2-18:1) → phosphate + 1-phosphatidyl-1D-myo-inositol (1-18:2, 2-18:1)  (cell envelope)
   Genes: Hanpo2_17384
   Note: Included by getModelFromHomology

2376. PI 3-P 5-kinase (1-18:3, 2-18:1), vacuolar membrane (t_0692)
   ATP + 1-phosphatidyl-1D-myo-inositol 3-phosphate (1-18:3, 2-18:1) → H+ + ADP + 1-phosphatidyl-1D-myo-inositol 3,5-bisphosphate (1-18:3, 2-18:1)  (vacuolar membrane)
   Genes: Hanpo2_14446
   Note: Included by getModelFromHomology

2377. PI 3,5-P2 phosphatase (1-18:3, 2-18:1), vacuolar membrane (t_0967)
   H2O + 1-phosphatidyl-1D-myo-inositol 3,5-bisphosphate (1-18:3, 2-18:1) → phosphate + 1-phosphatidyl-1D-myo-inositol 3-phosphate (1-18:3, 2-18:1)  (vacuolar membrane)
   Genes: (Hanpo2_93121 and Hanpo2_36630) or Hanpo2_51709
   Note: Included by getModelFromHomology

2378. 1-phosphatidyl-1D-myo-inositol 3-phosphate (1-18:3, 2-18:1) transport, vacuolar membrane-ER membrane (t_1335)
   1-phosphatidyl-1D-myo-inositol 3-phosphate (1-18:3, 2-18:1) [vacuolar membrane] ⇌ 1-phosphatidyl-1D-myo-inositol 3-phosphate (1-18:3, 2-18:1) [endoplasmic reticulum membrane]
   Note: Modeling reaction required for intercellular transport, gene unknown

2379. PI 3-P phosphatase (1-18:3, 2-18:1), ER membrane (t_0895)
   H2O + 1-phosphatidyl-1D-myo-inositol 3-phosphate (1-18:3, 2-18:1) → phosphate + 1-phosphatidyl-1D-myo-inositol (1-18:3, 2-18:1)  (endoplasmic reticulum membrane)
   Genes: Hanpo2_82309
   Note: Included by getModelFromHomology

2380. 1-phosphatidyl-1D-myo-inositol 3-phosphate (1-18:3, 2-18:1) transport, vacuolar membrane-Golgi membrane (t_1416)
   1-phosphatidyl-1D-myo-inositol 3-phosphate (1-18:3, 2-18:1) [vacuolar membrane] ⇌ 1-phosphatidyl-1D-myo-inositol 3-phosphate (1-18:3, 2-18:1) [Golgi membrane]
   Note: Modeling reaction required for intercellular transport, gene unknown

2381. PI 3-P phosphatase (1-18:3, 2-18:1), Golgi membrane (t_0904)
   H2O + 1-phosphatidyl-1D-myo-inositol 3-phosphate (1-18:3, 2-18:1) → phosphate + 1-phosphatidyl-1D-myo-inositol (1-18:3, 2-18:1)  (Golgi membrane)
   Genes: Hanpo2_82309
   Note: Included by getModelFromHomology

2382. 1-phosphatidyl-1D-myo-inositol 3,5-bisphosphate (1-18:3, 2-18:1) transport, vacuolar membrane-cytoplasm (t_1140)
   1-phosphatidyl-1D-myo-inositol 3,5-bisphosphate (1-18:3, 2-18:1) [vacuolar membrane] ⇌ 1-phosphatidyl-1D-myo-inositol 3,5-bisphosphate (1-18:3, 2-18:1) [cytoplasm]
   Note: Modeling reaction required for intercellular transport, gene unknown

2383. PI 3,5-P2 phosphatase (1-18:3, 2-18:1), cytoplasm (t_0958)
   H2O + 1-phosphatidyl-1D-myo-inositol 3,5-bisphosphate (1-18:3, 2-18:1) → phosphate + 1-phosphatidyl-1D-myo-inositol 3-phosphate (1-18:3, 2-18:1)  (cytoplasm)
   Genes: Hanpo2_17384
   Note: Included by getModelFromHomology

2384. PI 3-P phosphatase (1-18:3, 2-18:1), cytoplasm (t_0886)
   H2O + 1-phosphatidyl-1D-myo-inositol 3-phosphate (1-18:3, 2-18:1) → phosphate + 1-phosphatidyl-1D-myo-inositol (1-18:3, 2-18:1)  (cytoplasm)
   Genes: Hanpo2_17384
   Note: Included by getModelFromHomology

2385. 1-phosphatidyl-1D-myo-inositol 3,5-bisphosphate (1-18:3, 2-18:1) transport, vacuolar membrane-cell envelope (t_1425)
   1-phosphatidyl-1D-myo-inositol 3,5-bisphosphate (1-18:3, 2-18:1) [vacuolar membrane] ⇌ 1-phosphatidyl-1D-myo-inositol 3,5-bisphosphate (1-18:3, 2-18:1) [cell envelope]
   Note: Modeling reaction required for intercellular transport, gene unknown

2386. PI 3,5-P2 phosphatase (1-18:3, 2-18:1), cell envelope (t_0949)
   H2O + 1-phosphatidyl-1D-myo-inositol 3,5-bisphosphate (1-18:3, 2-18:1) → phosphate + 1-phosphatidyl-1D-myo-inositol 3-phosphate (1-18:3, 2-18:1)  (cell envelope)
   Genes: Hanpo2_17384
   Note: Included by getModelFromHomology

2387. PI 3-P phosphatase (1-18:3, 2-18:1), cell envelope (t_0877)
   H2O + 1-phosphatidyl-1D-myo-inositol 3-phosphate (1-18:3, 2-18:1) → phosphate + 1-phosphatidyl-1D-myo-inositol (1-18:3, 2-18:1)  (cell envelope)
   Genes: Hanpo2_17384
   Note: Included by getModelFromHomology

2388. PI 3-P 5-kinase (1-16:0, 2-18:2), vacuolar membrane (t_0693)
   ATP + 1-phosphatidyl-1D-myo-inositol 3-phosphate (1-16:0, 2-18:2) → H+ + ADP + 1-phosphatidyl-1D-myo-inositol 3,5-bisphosphate (1-16:0, 2-18:2)  (vacuolar membrane)
   Genes: Hanpo2_14446
   Note: Included by getModelFromHomology

2389. PI 3,5-P2 phosphatase (1-16:0, 2-18:2), vacuolar membrane (t_0968)
   H2O + 1-phosphatidyl-1D-myo-inositol 3,5-bisphosphate (1-16:0, 2-18:2) → phosphate + 1-phosphatidyl-1D-myo-inositol 3-phosphate (1-16:0, 2-18:2)  (vacuolar membrane)
   Genes: (Hanpo2_93121 and Hanpo2_36630) or Hanpo2_51709
   Note: Included by getModelFromHomology

2390. 1-phosphatidyl-1D-myo-inositol 3-phosphate (1-16:0, 2-18:2) transport, vacuolar membrane-ER membrane (t_1336)
   1-phosphatidyl-1D-myo-inositol 3-phosphate (1-16:0, 2-18:2) [vacuolar membrane] ⇌ 1-phosphatidyl-1D-myo-inositol 3-phosphate (1-16:0, 2-18:2) [endoplasmic reticulum membrane]
   Note: Modeling reaction required for intercellular transport, gene unknown

2391. PI 3-P phosphatase (1-16:0, 2-18:2), ER membrane (t_0896)
   H2O + 1-phosphatidyl-1D-myo-inositol 3-phosphate (1-16:0, 2-18:2) → phosphate + 1-phosphatidyl-1D-myo-inositol (1-16:0, 2-18:2)  (endoplasmic reticulum membrane)
   Genes: Hanpo2_82309
   Note: Included by getModelFromHomology

2392. 1-phosphatidyl-1D-myo-inositol 3-phosphate (1-16:0, 2-18:2) transport, vacuolar membrane-Golgi membrane (t_1417)
   1-phosphatidyl-1D-myo-inositol 3-phosphate (1-16:0, 2-18:2) [vacuolar membrane] ⇌ 1-phosphatidyl-1D-myo-inositol 3-phosphate (1-16:0, 2-18:2) [Golgi membrane]
   Note: Modeling reaction required for intercellular transport, gene unknown

2393. PI 3-P phosphatase (1-16:0, 2-18:2), Golgi membrane (t_0905)
   H2O + 1-phosphatidyl-1D-myo-inositol 3-phosphate (1-16:0, 2-18:2) → phosphate + 1-phosphatidyl-1D-myo-inositol (1-16:0, 2-18:2)  (Golgi membrane)
   Genes: Hanpo2_82309
   Note: Included by getModelFromHomology

2394. 1-phosphatidyl-1D-myo-inositol 3,5-bisphosphate (1-16:0, 2-18:2) transport, vacuolar membrane-cytoplasm (t_1141)
   1-phosphatidyl-1D-myo-inositol 3,5-bisphosphate (1-16:0, 2-18:2) [vacuolar membrane] ⇌ 1-phosphatidyl-1D-myo-inositol 3,5-bisphosphate (1-16:0, 2-18:2) [cytoplasm]
   Note: Modeling reaction required for intercellular transport, gene unknown

2395. PI 3,5-P2 phosphatase (1-16:0, 2-18:2), cytoplasm (t_0959)
   H2O + 1-phosphatidyl-1D-myo-inositol 3,5-bisphosphate (1-16:0, 2-18:2) → phosphate + 1-phosphatidyl-1D-myo-inositol 3-phosphate (1-16:0, 2-18:2)  (cytoplasm)
   Genes: Hanpo2_17384
   Note: Included by getModelFromHomology

2396. PI 3-P phosphatase (1-16:0, 2-18:2), cytoplasm (t_0887)
   H2O + 1-phosphatidyl-1D-myo-inositol 3-phosphate (1-16:0, 2-18:2) → phosphate + 1-phosphatidyl-1D-myo-inositol (1-16:0, 2-18:2)  (cytoplasm)
   Genes: Hanpo2_17384
   Note: Included by getModelFromHomology

2397. 1-phosphatidyl-1D-myo-inositol 3,5-bisphosphate (1-16:0, 2-18:2) transport, vacuolar membrane-cell envelope (t_1426)
   1-phosphatidyl-1D-myo-inositol 3,5-bisphosphate (1-16:0, 2-18:2) [vacuolar membrane] ⇌ 1-phosphatidyl-1D-myo-inositol 3,5-bisphosphate (1-16:0, 2-18:2) [cell envelope]
   Note: Modeling reaction required for intercellular transport, gene unknown

2398. PI 3,5-P2 phosphatase (1-16:0, 2-18:2), cell envelope (t_0950)
   H2O + 1-phosphatidyl-1D-myo-inositol 3,5-bisphosphate (1-16:0, 2-18:2) → phosphate + 1-phosphatidyl-1D-myo-inositol 3-phosphate (1-16:0, 2-18:2)  (cell envelope)
   Genes: Hanpo2_17384
   Note: Included by getModelFromHomology

2399. PI 3-P phosphatase (1-16:0, 2-18:2), cell envelope (t_0878)
   H2O + 1-phosphatidyl-1D-myo-inositol 3-phosphate (1-16:0, 2-18:2) → phosphate + 1-phosphatidyl-1D-myo-inositol (1-16:0, 2-18:2)  (cell envelope)
   Genes: Hanpo2_17384
   Note: Included by getModelFromHomology

2400. PI 3-P 5-kinase (1-18:0, 2-18:2), vacuolar membrane (t_0694)
   ATP + 1-phosphatidyl-1D-myo-inositol 3-phosphate (1-18:0, 2-18:2) → H+ + ADP + 1-phosphatidyl-1D-myo-inositol 3,5-bisphosphate (1-18:0, 2-18:2)  (vacuolar membrane)
   Genes: Hanpo2_14446
   Note: Included by getModelFromHomology

2401. PI 3,5-P2 phosphatase (1-18:0, 2-18:2), vacuolar membrane (t_0969)
   H2O + 1-phosphatidyl-1D-myo-inositol 3,5-bisphosphate (1-18:0, 2-18:2) → phosphate + 1-phosphatidyl-1D-myo-inositol 3-phosphate (1-18:0, 2-18:2)  (vacuolar membrane)
   Genes: (Hanpo2_93121 and Hanpo2_36630) or Hanpo2_51709
   Note: Included by getModelFromHomology

2402. 1-phosphatidyl-1D-myo-inositol 3-phosphate (1-18:0, 2-18:2) transport, vacuolar membrane-ER membrane (t_1337)
   1-phosphatidyl-1D-myo-inositol 3-phosphate (1-18:0, 2-18:2) [vacuolar membrane] ⇌ 1-phosphatidyl-1D-myo-inositol 3-phosphate (1-18:0, 2-18:2) [endoplasmic reticulum membrane]
   Note: Modeling reaction required for intercellular transport, gene unknown

2403. PI 3-P phosphatase (1-18:0, 2-18:2), ER membrane (t_0897)
   H2O + 1-phosphatidyl-1D-myo-inositol 3-phosphate (1-18:0, 2-18:2) → phosphate + 1-phosphatidyl-1D-myo-inositol (1-18:0, 2-18:2)  (endoplasmic reticulum membrane)
   Genes: Hanpo2_82309
   Note: Included by getModelFromHomology

2404. 1-phosphatidyl-1D-myo-inositol 3-phosphate (1-18:0, 2-18:2) transport, vacuolar membrane-Golgi membrane (t_1418)
   1-phosphatidyl-1D-myo-inositol 3-phosphate (1-18:0, 2-18:2) [vacuolar membrane] ⇌ 1-phosphatidyl-1D-myo-inositol 3-phosphate (1-18:0, 2-18:2) [Golgi membrane]
   Note: Modeling reaction required for intercellular transport, gene unknown

2405. PI 3-P phosphatase (1-18:0, 2-18:2), Golgi membrane (t_0906)
   H2O + 1-phosphatidyl-1D-myo-inositol 3-phosphate (1-18:0, 2-18:2) → phosphate + 1-phosphatidyl-1D-myo-inositol (1-18:0, 2-18:2)  (Golgi membrane)
   Genes: Hanpo2_82309
   Note: Included by getModelFromHomology

2406. 1-phosphatidyl-1D-myo-inositol 3,5-bisphosphate (1-18:0, 2-18:2) transport, vacuolar membrane-cytoplasm (t_1142)
   1-phosphatidyl-1D-myo-inositol 3,5-bisphosphate (1-18:0, 2-18:2) [vacuolar membrane] ⇌ 1-phosphatidyl-1D-myo-inositol 3,5-bisphosphate (1-18:0, 2-18:2) [cytoplasm]
   Note: Modeling reaction required for intercellular transport, gene unknown

2407. PI 3,5-P2 phosphatase (1-18:0, 2-18:2), cytoplasm (t_0960)
   H2O + 1-phosphatidyl-1D-myo-inositol 3,5-bisphosphate (1-18:0, 2-18:2) → phosphate + 1-phosphatidyl-1D-myo-inositol 3-phosphate (1-18:0, 2-18:2)  (cytoplasm)
   Genes: Hanpo2_17384
   Note: Included by getModelFromHomology

2408. PI 3-P phosphatase (1-18:0, 2-18:2), cytoplasm (t_0888)
   H2O + 1-phosphatidyl-1D-myo-inositol 3-phosphate (1-18:0, 2-18:2) → phosphate + 1-phosphatidyl-1D-myo-inositol (1-18:0, 2-18:2)  (cytoplasm)
   Genes: Hanpo2_17384
   Note: Included by getModelFromHomology

2409. 1-phosphatidyl-1D-myo-inositol 3,5-bisphosphate (1-18:0, 2-18:2) transport, vacuolar membrane-cell envelope (t_1427)
   1-phosphatidyl-1D-myo-inositol 3,5-bisphosphate (1-18:0, 2-18:2) [vacuolar membrane] ⇌ 1-phosphatidyl-1D-myo-inositol 3,5-bisphosphate (1-18:0, 2-18:2) [cell envelope]
   Note: Modeling reaction required for intercellular transport, gene unknown

2410. PI 3,5-P2 phosphatase (1-18:0, 2-18:2), cell envelope (t_0951)
   H2O + 1-phosphatidyl-1D-myo-inositol 3,5-bisphosphate (1-18:0, 2-18:2) → phosphate + 1-phosphatidyl-1D-myo-inositol 3-phosphate (1-18:0, 2-18:2)  (cell envelope)
   Genes: Hanpo2_17384
   Note: Included by getModelFromHomology

2411. PI 3-P phosphatase (1-18:0, 2-18:2), cell envelope (t_0879)
   H2O + 1-phosphatidyl-1D-myo-inositol 3-phosphate (1-18:0, 2-18:2) → phosphate + 1-phosphatidyl-1D-myo-inositol (1-18:0, 2-18:2)  (cell envelope)
   Genes: Hanpo2_17384
   Note: Included by getModelFromHomology

2412. PI 3-P 5-kinase (1-18:2, 2-18:2), vacuolar membrane (t_0695)
   ATP + 1-phosphatidyl-1D-myo-inositol 3-phosphate (1-18:2, 2-18:2) → H+ + ADP + 1-phosphatidyl-1D-myo-inositol 3,5-bisphosphate (1-18:2, 2-18:2)  (vacuolar membrane)
   Genes: Hanpo2_14446
   Note: Included by getModelFromHomology

2413. PI 3,5-P2 phosphatase (1-18:2, 2-18:2), vacuolar membrane (t_0970)
   H2O + 1-phosphatidyl-1D-myo-inositol 3,5-bisphosphate (1-18:2, 2-18:2) → phosphate + 1-phosphatidyl-1D-myo-inositol 3-phosphate (1-18:2, 2-18:2)  (vacuolar membrane)
   Genes: (Hanpo2_93121 and Hanpo2_36630) or Hanpo2_51709
   Note: Included by getModelFromHomology

2414. 1-phosphatidyl-1D-myo-inositol 3-phosphate (1-18:2, 2-18:2) transport, vacuolar membrane-ER membrane (t_1338)
   1-phosphatidyl-1D-myo-inositol 3-phosphate (1-18:2, 2-18:2) [vacuolar membrane] ⇌ 1-phosphatidyl-1D-myo-inositol 3-phosphate (1-18:2, 2-18:2) [endoplasmic reticulum membrane]
   Note: Modeling reaction required for intercellular transport, gene unknown

2415. PI 3-P phosphatase (1-18:2, 2-18:2), ER membrane (t_0898)
   H2O + 1-phosphatidyl-1D-myo-inositol 3-phosphate (1-18:2, 2-18:2) → phosphate + 1-phosphatidyl-1D-myo-inositol (1-18:2, 2-18:2)  (endoplasmic reticulum membrane)
   Genes: Hanpo2_82309
   Note: Included by getModelFromHomology

2416. 1-phosphatidyl-1D-myo-inositol 3-phosphate (1-18:2, 2-18:2) transport, vacuolar membrane-Golgi membrane (t_1419)
   1-phosphatidyl-1D-myo-inositol 3-phosphate (1-18:2, 2-18:2) [vacuolar membrane] ⇌ 1-phosphatidyl-1D-myo-inositol 3-phosphate (1-18:2, 2-18:2) [Golgi membrane]
   Note: Modeling reaction required for intercellular transport, gene unknown

2417. PI 3-P phosphatase (1-18:2, 2-18:2), Golgi membrane (t_0907)
   H2O + 1-phosphatidyl-1D-myo-inositol 3-phosphate (1-18:2, 2-18:2) → phosphate + 1-phosphatidyl-1D-myo-inositol (1-18:2, 2-18:2)  (Golgi membrane)
   Genes: Hanpo2_82309
   Note: Included by getModelFromHomology

2418. 1-phosphatidyl-1D-myo-inositol 3,5-bisphosphate (1-18:2, 2-18:2) transport, vacuolar membrane-cytoplasm (t_1143)
   1-phosphatidyl-1D-myo-inositol 3,5-bisphosphate (1-18:2, 2-18:2) [vacuolar membrane] ⇌ 1-phosphatidyl-1D-myo-inositol 3,5-bisphosphate (1-18:2, 2-18:2) [cytoplasm]
   Note: Modeling reaction required for intercellular transport, gene unknown

2419. PI 3,5-P2 phosphatase (1-18:2, 2-18:2), cytoplasm (t_0961)
   H2O + 1-phosphatidyl-1D-myo-inositol 3,5-bisphosphate (1-18:2, 2-18:2) → phosphate + 1-phosphatidyl-1D-myo-inositol 3-phosphate (1-18:2, 2-18:2)  (cytoplasm)
   Genes: Hanpo2_17384
   Note: Included by getModelFromHomology

2420. PI 3-P phosphatase (1-18:2, 2-18:2), cytoplasm (t_0889)
   H2O + 1-phosphatidyl-1D-myo-inositol 3-phosphate (1-18:2, 2-18:2) → phosphate + 1-phosphatidyl-1D-myo-inositol (1-18:2, 2-18:2)  (cytoplasm)
   Genes: Hanpo2_17384
   Note: Included by getModelFromHomology

2421. 1-phosphatidyl-1D-myo-inositol 3,5-bisphosphate (1-18:2, 2-18:2) transport, vacuolar membrane-cell envelope (t_1428)
   1-phosphatidyl-1D-myo-inositol 3,5-bisphosphate (1-18:2, 2-18:2) [vacuolar membrane] ⇌ 1-phosphatidyl-1D-myo-inositol 3,5-bisphosphate (1-18:2, 2-18:2) [cell envelope]
   Note: Modeling reaction required for intercellular transport, gene unknown

2422. PI 3,5-P2 phosphatase (1-18:2, 2-18:2), cell envelope (t_0952)
   H2O + 1-phosphatidyl-1D-myo-inositol 3,5-bisphosphate (1-18:2, 2-18:2) → phosphate + 1-phosphatidyl-1D-myo-inositol 3-phosphate (1-18:2, 2-18:2)  (cell envelope)
   Genes: Hanpo2_17384
   Note: Included by getModelFromHomology

2423. PI 3-P phosphatase (1-18:2, 2-18:2), cell envelope (t_0880)
   H2O + 1-phosphatidyl-1D-myo-inositol 3-phosphate (1-18:2, 2-18:2) → phosphate + 1-phosphatidyl-1D-myo-inositol (1-18:2, 2-18:2)  (cell envelope)
   Genes: Hanpo2_17384
   Note: Included by getModelFromHomology

2424. PI 3-P 5-kinase (1-18:3, 2-18:2), vacuolar membrane (t_0696)
   ATP + 1-phosphatidyl-1D-myo-inositol 3-phosphate (1-18:3, 2-18:2) → H+ + ADP + 1-phosphatidyl-1D-myo-inositol 3,5-bisphosphate (1-18:3, 2-18:2)  (vacuolar membrane)
   Genes: Hanpo2_14446
   Note: Included by getModelFromHomology

2425. PI 3,5-P2 phosphatase (1-18:3, 2-18:2), vacuolar membrane (t_0971)
   H2O + 1-phosphatidyl-1D-myo-inositol 3,5-bisphosphate (1-18:3, 2-18:2) → phosphate + 1-phosphatidyl-1D-myo-inositol 3-phosphate (1-18:3, 2-18:2)  (vacuolar membrane)
   Genes: (Hanpo2_93121 and Hanpo2_36630) or Hanpo2_51709
   Note: Included by getModelFromHomology

2426. 1-phosphatidyl-1D-myo-inositol 3-phosphate (1-18:3, 2-18:2) transport, vacuolar membrane-ER membrane (t_1339)
   1-phosphatidyl-1D-myo-inositol 3-phosphate (1-18:3, 2-18:2) [vacuolar membrane] ⇌ 1-phosphatidyl-1D-myo-inositol 3-phosphate (1-18:3, 2-18:2) [endoplasmic reticulum membrane]
   Note: Modeling reaction required for intercellular transport, gene unknown

2427. PI 3-P phosphatase (1-18:3, 2-18:2), ER membrane (t_0899)
   H2O + 1-phosphatidyl-1D-myo-inositol 3-phosphate (1-18:3, 2-18:2) → phosphate + 1-phosphatidyl-1D-myo-inositol (1-18:3, 2-18:2)  (endoplasmic reticulum membrane)
   Genes: Hanpo2_82309
   Note: Included by getModelFromHomology

2428. 1-phosphatidyl-1D-myo-inositol 3-phosphate (1-18:3, 2-18:2) transport, vacuolar membrane-Golgi membrane (t_1420)
   1-phosphatidyl-1D-myo-inositol 3-phosphate (1-18:3, 2-18:2) [vacuolar membrane] ⇌ 1-phosphatidyl-1D-myo-inositol 3-phosphate (1-18:3, 2-18:2) [Golgi membrane]
   Note: Modeling reaction required for intercellular transport, gene unknown

2429. PI 3-P phosphatase (1-18:3, 2-18:2), Golgi membrane (t_0908)
   H2O + 1-phosphatidyl-1D-myo-inositol 3-phosphate (1-18:3, 2-18:2) → phosphate + 1-phosphatidyl-1D-myo-inositol (1-18:3, 2-18:2)  (Golgi membrane)
   Genes: Hanpo2_82309
   Note: Included by getModelFromHomology

2430. 1-phosphatidyl-1D-myo-inositol 3,5-bisphosphate (1-18:3, 2-18:2) transport, vacuolar membrane-cytoplasm (t_1144)
   1-phosphatidyl-1D-myo-inositol 3,5-bisphosphate (1-18:3, 2-18:2) [vacuolar membrane] ⇌ 1-phosphatidyl-1D-myo-inositol 3,5-bisphosphate (1-18:3, 2-18:2) [cytoplasm]
   Note: Modeling reaction required for intercellular transport, gene unknown

2431. PI 3,5-P2 phosphatase (1-18:3, 2-18:2), cytoplasm (t_0962)
   H2O + 1-phosphatidyl-1D-myo-inositol 3,5-bisphosphate (1-18:3, 2-18:2) → phosphate + 1-phosphatidyl-1D-myo-inositol 3-phosphate (1-18:3, 2-18:2)  (cytoplasm)
   Genes: Hanpo2_17384
   Note: Included by getModelFromHomology

2432. PI 3-P phosphatase (1-18:3, 2-18:2), cytoplasm (t_0890)
   H2O + 1-phosphatidyl-1D-myo-inositol 3-phosphate (1-18:3, 2-18:2) → phosphate + 1-phosphatidyl-1D-myo-inositol (1-18:3, 2-18:2)  (cytoplasm)
   Genes: Hanpo2_17384
   Note: Included by getModelFromHomology

2433. 1-phosphatidyl-1D-myo-inositol 3,5-bisphosphate (1-18:3, 2-18:2) transport, vacuolar membrane-cell envelope (t_1429)
   1-phosphatidyl-1D-myo-inositol 3,5-bisphosphate (1-18:3, 2-18:2) [vacuolar membrane] ⇌ 1-phosphatidyl-1D-myo-inositol 3,5-bisphosphate (1-18:3, 2-18:2) [cell envelope]
   Note: Modeling reaction required for intercellular transport, gene unknown

2434. PI 3,5-P2 phosphatase (1-18:3, 2-18:2), cell envelope (t_0953)
   H2O + 1-phosphatidyl-1D-myo-inositol 3,5-bisphosphate (1-18:3, 2-18:2) → phosphate + 1-phosphatidyl-1D-myo-inositol 3-phosphate (1-18:3, 2-18:2)  (cell envelope)
   Genes: Hanpo2_17384
   Note: Included by getModelFromHomology

2435. PI 3-P phosphatase (1-18:3, 2-18:2), cell envelope (t_0881)
   H2O + 1-phosphatidyl-1D-myo-inositol 3-phosphate (1-18:3, 2-18:2) → phosphate + 1-phosphatidyl-1D-myo-inositol (1-18:3, 2-18:2)  (cell envelope)
   Genes: Hanpo2_17384
   Note: Included by getModelFromHomology

2436. PI 3-P 5-kinase (1-16:0, 2-18:3), vacuolar membrane (t_0697)
   ATP + 1-phosphatidyl-1D-myo-inositol 3-phosphate (1-16:0, 2-18:3) → H+ + ADP + 1-phosphatidyl-1D-myo-inositol 3,5-bisphosphate (1-16:0, 2-18:3)  (vacuolar membrane)
   Genes: Hanpo2_14446
   Note: Included by getModelFromHomology

2437. PI 3,5-P2 phosphatase (1-16:0, 2-18:3), vacuolar membrane (t_0972)
   H2O + 1-phosphatidyl-1D-myo-inositol 3,5-bisphosphate (1-16:0, 2-18:3) → phosphate + 1-phosphatidyl-1D-myo-inositol 3-phosphate (1-16:0, 2-18:3)  (vacuolar membrane)
   Genes: (Hanpo2_93121 and Hanpo2_36630) or Hanpo2_51709
   Note: Included by getModelFromHomology

2438. 1-phosphatidyl-1D-myo-inositol 3-phosphate (1-16:0, 2-18:3) transport, vacuolar membrane-ER membrane (t_1340)
   1-phosphatidyl-1D-myo-inositol 3-phosphate (1-16:0, 2-18:3) [vacuolar membrane] ⇌ 1-phosphatidyl-1D-myo-inositol 3-phosphate (1-16:0, 2-18:3) [endoplasmic reticulum membrane]
   Note: Modeling reaction required for intercellular transport, gene unknown

2439. PI 3-P phosphatase (1-16:0, 2-18:3), ER membrane (t_0900)
   H2O + 1-phosphatidyl-1D-myo-inositol 3-phosphate (1-16:0, 2-18:3) → phosphate + 1-phosphatidyl-1D-myo-inositol (1-16:0, 2-18:3)  (endoplasmic reticulum membrane)
   Genes: Hanpo2_82309
   Note: Included by getModelFromHomology

2440. 1-phosphatidyl-1D-myo-inositol 3-phosphate (1-16:0, 2-18:3) transport, vacuolar membrane-Golgi membrane (t_1421)
   1-phosphatidyl-1D-myo-inositol 3-phosphate (1-16:0, 2-18:3) [vacuolar membrane] ⇌ 1-phosphatidyl-1D-myo-inositol 3-phosphate (1-16:0, 2-18:3) [Golgi membrane]
   Note: Modeling reaction required for intercellular transport, gene unknown

2441. PI 3-P phosphatase (1-16:0, 2-18:3), Golgi membrane (t_0909)
   H2O + 1-phosphatidyl-1D-myo-inositol 3-phosphate (1-16:0, 2-18:3) → phosphate + 1-phosphatidyl-1D-myo-inositol (1-16:0, 2-18:3)  (Golgi membrane)
   Genes: Hanpo2_82309
   Note: Included by getModelFromHomology

2442. 1-phosphatidyl-1D-myo-inositol 3,5-bisphosphate (1-16:0, 2-18:3) transport, vacuolar membrane-cytoplasm (t_1145)
   1-phosphatidyl-1D-myo-inositol 3,5-bisphosphate (1-16:0, 2-18:3) [vacuolar membrane] ⇌ 1-phosphatidyl-1D-myo-inositol 3,5-bisphosphate (1-16:0, 2-18:3) [cytoplasm]
   Note: Modeling reaction required for intercellular transport, gene unknown

2443. PI 3,5-P2 phosphatase (1-16:0, 2-18:3), cytoplasm (t_0963)
   H2O + 1-phosphatidyl-1D-myo-inositol 3,5-bisphosphate (1-16:0, 2-18:3) → phosphate + 1-phosphatidyl-1D-myo-inositol 3-phosphate (1-16:0, 2-18:3)  (cytoplasm)
   Genes: Hanpo2_17384
   Note: Included by getModelFromHomology

2444. PI 3-P phosphatase (1-16:0, 2-18:3), cytoplasm (t_0891)
   H2O + 1-phosphatidyl-1D-myo-inositol 3-phosphate (1-16:0, 2-18:3) → phosphate + 1-phosphatidyl-1D-myo-inositol (1-16:0, 2-18:3)  (cytoplasm)
   Genes: Hanpo2_17384
   Note: Included by getModelFromHomology

2445. 1-phosphatidyl-1D-myo-inositol 3,5-bisphosphate (1-16:0, 2-18:3) transport, vacuolar membrane-cell envelope (t_1430)
   1-phosphatidyl-1D-myo-inositol 3,5-bisphosphate (1-16:0, 2-18:3) [vacuolar membrane] ⇌ 1-phosphatidyl-1D-myo-inositol 3,5-bisphosphate (1-16:0, 2-18:3) [cell envelope]
   Note: Modeling reaction required for intercellular transport, gene unknown

2446. PI 3,5-P2 phosphatase (1-16:0, 2-18:3), cell envelope (t_0954)
   H2O + 1-phosphatidyl-1D-myo-inositol 3,5-bisphosphate (1-16:0, 2-18:3) → phosphate + 1-phosphatidyl-1D-myo-inositol 3-phosphate (1-16:0, 2-18:3)  (cell envelope)
   Genes: Hanpo2_17384
   Note: Included by getModelFromHomology

2447. PI 3-P phosphatase (1-16:0, 2-18:3), cell envelope (t_0882)
   H2O + 1-phosphatidyl-1D-myo-inositol 3-phosphate (1-16:0, 2-18:3) → phosphate + 1-phosphatidyl-1D-myo-inositol (1-16:0, 2-18:3)  (cell envelope)
   Genes: Hanpo2_17384
   Note: Included by getModelFromHomology

2448. PI 3-P 5-kinase (1-18:0, 2-18:3), vacuolar membrane (t_0698)
   ATP + 1-phosphatidyl-1D-myo-inositol 3-phosphate (1-18:0, 2-18:3) → H+ + ADP + 1-phosphatidyl-1D-myo-inositol 3,5-bisphosphate (1-18:0, 2-18:3)  (vacuolar membrane)
   Genes: Hanpo2_14446
   Note: Included by getModelFromHomology

2449. PI 3,5-P2 phosphatase (1-18:0, 2-18:3), vacuolar membrane (t_0973)
   H2O + 1-phosphatidyl-1D-myo-inositol 3,5-bisphosphate (1-18:0, 2-18:3) → phosphate + 1-phosphatidyl-1D-myo-inositol 3-phosphate (1-18:0, 2-18:3)  (vacuolar membrane)
   Genes: (Hanpo2_93121 and Hanpo2_36630) or Hanpo2_51709
   Note: Included by getModelFromHomology

2450. 1-phosphatidyl-1D-myo-inositol 3-phosphate (1-18:0, 2-18:3) transport, vacuolar membrane-ER membrane (t_1341)
   1-phosphatidyl-1D-myo-inositol 3-phosphate (1-18:0, 2-18:3) [vacuolar membrane] ⇌ 1-phosphatidyl-1D-myo-inositol 3-phosphate (1-18:0, 2-18:3) [endoplasmic reticulum membrane]
   Note: Modeling reaction required for intercellular transport, gene unknown

2451. PI 3-P phosphatase (1-18:0, 2-18:3), ER membrane (t_0901)
   H2O + 1-phosphatidyl-1D-myo-inositol 3-phosphate (1-18:0, 2-18:3) → phosphate + 1-phosphatidyl-1D-myo-inositol (1-18:0, 2-18:3)  (endoplasmic reticulum membrane)
   Genes: Hanpo2_82309
   Note: Included by getModelFromHomology

2452. 1-phosphatidyl-1D-myo-inositol 3-phosphate (1-18:0, 2-18:3) transport, vacuolar membrane-Golgi membrane (t_1422)
   1-phosphatidyl-1D-myo-inositol 3-phosphate (1-18:0, 2-18:3) [vacuolar membrane] ⇌ 1-phosphatidyl-1D-myo-inositol 3-phosphate (1-18:0, 2-18:3) [Golgi membrane]
   Note: Modeling reaction required for intercellular transport, gene unknown

2453. PI 3-P phosphatase (1-18:0, 2-18:3), Golgi membrane (t_0910)
   H2O + 1-phosphatidyl-1D-myo-inositol 3-phosphate (1-18:0, 2-18:3) → phosphate + 1-phosphatidyl-1D-myo-inositol (1-18:0, 2-18:3)  (Golgi membrane)
   Genes: Hanpo2_82309
   Note: Included by getModelFromHomology

2454. 1-phosphatidyl-1D-myo-inositol 3,5-bisphosphate (1-18:0, 2-18:3) transport, vacuolar membrane-cytoplasm (t_1146)
   1-phosphatidyl-1D-myo-inositol 3,5-bisphosphate (1-18:0, 2-18:3) [vacuolar membrane] ⇌ 1-phosphatidyl-1D-myo-inositol 3,5-bisphosphate (1-18:0, 2-18:3) [cytoplasm]
   Note: Modeling reaction required for intercellular transport, gene unknown

2455. PI 3,5-P2 phosphatase (1-18:0, 2-18:3), cytoplasm (t_0964)
   H2O + 1-phosphatidyl-1D-myo-inositol 3,5-bisphosphate (1-18:0, 2-18:3) → phosphate + 1-phosphatidyl-1D-myo-inositol 3-phosphate (1-18:0, 2-18:3)  (cytoplasm)
   Genes: Hanpo2_17384
   Note: Included by getModelFromHomology

2456. PI 3-P phosphatase (1-18:0, 2-18:3), cytoplasm (t_0892)
   H2O + 1-phosphatidyl-1D-myo-inositol 3-phosphate (1-18:0, 2-18:3) → phosphate + 1-phosphatidyl-1D-myo-inositol (1-18:0, 2-18:3)  (cytoplasm)
   Genes: Hanpo2_17384
   Note: Included by getModelFromHomology

2457. 1-phosphatidyl-1D-myo-inositol 3,5-bisphosphate (1-18:0, 2-18:3) transport, vacuolar membrane-cell envelope (t_1431)
   1-phosphatidyl-1D-myo-inositol 3,5-bisphosphate (1-18:0, 2-18:3) [vacuolar membrane] ⇌ 1-phosphatidyl-1D-myo-inositol 3,5-bisphosphate (1-18:0, 2-18:3) [cell envelope]
   Note: Modeling reaction required for intercellular transport, gene unknown

2458. PI 3,5-P2 phosphatase (1-18:0, 2-18:3), cell envelope (t_0955)
   H2O + 1-phosphatidyl-1D-myo-inositol 3,5-bisphosphate (1-18:0, 2-18:3) → phosphate + 1-phosphatidyl-1D-myo-inositol 3-phosphate (1-18:0, 2-18:3)  (cell envelope)
   Genes: Hanpo2_17384
   Note: Included by getModelFromHomology

2459. PI 3-P phosphatase (1-18:0, 2-18:3), cell envelope (t_0883)
   H2O + 1-phosphatidyl-1D-myo-inositol 3-phosphate (1-18:0, 2-18:3) → phosphate + 1-phosphatidyl-1D-myo-inositol (1-18:0, 2-18:3)  (cell envelope)
   Genes: Hanpo2_17384
   Note: Included by getModelFromHomology

2460. PI 3-P 5-kinase (1-18:3, 2-18:3), vacuolar membrane (t_0699)
   ATP + 1-phosphatidyl-1D-myo-inositol 3-phosphate (1-18:3, 2-18:3) → H+ + ADP + 1-phosphatidyl-1D-myo-inositol 3,5-bisphosphate (1-18:3, 2-18:3)  (vacuolar membrane)
   Genes: Hanpo2_14446
   Note: Included by getModelFromHomology

2461. PI 3,5-P2 phosphatase (1-18:3, 2-18:3), vacuolar membrane (t_0974)
   H2O + 1-phosphatidyl-1D-myo-inositol 3,5-bisphosphate (1-18:3, 2-18:3) → phosphate + 1-phosphatidyl-1D-myo-inositol 3-phosphate (1-18:3, 2-18:3)  (vacuolar membrane)
   Genes: (Hanpo2_93121 and Hanpo2_36630) or Hanpo2_51709
   Note: Included by getModelFromHomology

2462. 1-phosphatidyl-1D-myo-inositol 3-phosphate (1-18:3, 2-18:3) transport, vacuolar membrane-ER membrane (t_1342)
   1-phosphatidyl-1D-myo-inositol 3-phosphate (1-18:3, 2-18:3) [vacuolar membrane] ⇌ 1-phosphatidyl-1D-myo-inositol 3-phosphate (1-18:3, 2-18:3) [endoplasmic reticulum membrane]
   Note: Modeling reaction required for intercellular transport, gene unknown

2463. PI 3-P phosphatase (1-18:3, 2-18:3), ER membrane (t_0902)
   H2O + 1-phosphatidyl-1D-myo-inositol 3-phosphate (1-18:3, 2-18:3) → phosphate + 1-phosphatidyl-1D-myo-inositol (1-18:3, 2-18:3)  (endoplasmic reticulum membrane)
   Genes: Hanpo2_82309
   Note: Included by getModelFromHomology

2464. 1-phosphatidyl-1D-myo-inositol 3-phosphate (1-18:3, 2-18:3) transport, vacuolar membrane-Golgi membrane (t_1423)
   1-phosphatidyl-1D-myo-inositol 3-phosphate (1-18:3, 2-18:3) [vacuolar membrane] ⇌ 1-phosphatidyl-1D-myo-inositol 3-phosphate (1-18:3, 2-18:3) [Golgi membrane]
   Note: Modeling reaction required for intercellular transport, gene unknown

2465. PI 3-P phosphatase (1-18:3, 2-18:3), Golgi membrane (t_0911)
   H2O + 1-phosphatidyl-1D-myo-inositol 3-phosphate (1-18:3, 2-18:3) → phosphate + 1-phosphatidyl-1D-myo-inositol (1-18:3, 2-18:3)  (Golgi membrane)
   Genes: Hanpo2_82309
   Note: Included by getModelFromHomology

2466. 1-phosphatidyl-1D-myo-inositol 3,5-bisphosphate (1-18:3, 2-18:3) transport, vacuolar membrane-cytoplasm (t_1147)
   1-phosphatidyl-1D-myo-inositol 3,5-bisphosphate (1-18:3, 2-18:3) [vacuolar membrane] ⇌ 1-phosphatidyl-1D-myo-inositol 3,5-bisphosphate (1-18:3, 2-18:3) [cytoplasm]
   Note: Modeling reaction required for intercellular transport, gene unknown

2467. PI 3,5-P2 phosphatase (1-18:3, 2-18:3), cytoplasm (t_0965)
   H2O + 1-phosphatidyl-1D-myo-inositol 3,5-bisphosphate (1-18:3, 2-18:3) → phosphate + 1-phosphatidyl-1D-myo-inositol 3-phosphate (1-18:3, 2-18:3)  (cytoplasm)
   Genes: Hanpo2_17384
   Note: Included by getModelFromHomology

2468. PI 3-P phosphatase (1-18:3, 2-18:3), cytoplasm (t_0893)
   H2O + 1-phosphatidyl-1D-myo-inositol 3-phosphate (1-18:3, 2-18:3) → phosphate + 1-phosphatidyl-1D-myo-inositol (1-18:3, 2-18:3)  (cytoplasm)
   Genes: Hanpo2_17384
   Note: Included by getModelFromHomology

2469. 1-phosphatidyl-1D-myo-inositol 3,5-bisphosphate (1-18:3, 2-18:3) transport, vacuolar membrane-cell envelope (t_1432)
   1-phosphatidyl-1D-myo-inositol 3,5-bisphosphate (1-18:3, 2-18:3) [vacuolar membrane] ⇌ 1-phosphatidyl-1D-myo-inositol 3,5-bisphosphate (1-18:3, 2-18:3) [cell envelope]
   Note: Modeling reaction required for intercellular transport, gene unknown

2470. PI 3,5-P2 phosphatase (1-18:3, 2-18:3), cell envelope (t_0956)
   H2O + 1-phosphatidyl-1D-myo-inositol 3,5-bisphosphate (1-18:3, 2-18:3) → phosphate + 1-phosphatidyl-1D-myo-inositol 3-phosphate (1-18:3, 2-18:3)  (cell envelope)
   Genes: Hanpo2_17384
   Note: Included by getModelFromHomology

2471. PI 3-P phosphatase (1-18:3, 2-18:3), cell envelope (t_0884)
   H2O + 1-phosphatidyl-1D-myo-inositol 3-phosphate (1-18:3, 2-18:3) → phosphate + 1-phosphatidyl-1D-myo-inositol (1-18:3, 2-18:3)  (cell envelope)
   Genes: Hanpo2_17384
   Note: Included by getModelFromHomology